Pathway: Phosphotransferase system (PTS) - Rothia mucilaginosa
KEGG pathway rmu02060
Organism: Rothia mucilaginosa (Prokaryotes > Bacteria > Actinomycetota > Rothia)
Genes are placed on KEGG's reference pathway by orthology. The organism may not use every step.
Class: Environmental Information Processing > Membrane transport

## Interactions and regulation (reference wiring, genes placed by orthology)
* RMDY18_02380 [ptsI] activates RMDY18_02400 [ptsH] by phosphorylation.
* RMDY18_02400 [ptsH] activates RMDY18_00840 [crr], RMDY18_04360 [scrA], RMDY18_17880 [bglF] and the complex of RMDY18_00300 [manZ] + RMDY18_00310 [manY] + RMDY18_00320 [manX] by phosphorylation.
* RMDY18_00840 [crr] is linked to D-Glucose 6-phosphate (relation type not given).
* The complex of RMDY18_00300 [manZ] + RMDY18_00310 [manY] + RMDY18_00320 [manX] is linked to D-Mannose 6-phosphate (relation type not given).
* RMDY18_00840 [crr] is linked to Maltose 6'-phosphate/D-Glucose 6-phosphate (relation type not given).
* RMDY18_17880 [bglF] is linked to Arbutin 6-phosphate/Salicin 6-phosphate (relation type not given).
* RMDY18_04360 [scrA] is linked to Sucrose 6-phosphate (relation type not given).
* RMDY18_00840 [crr] is linked to Arbutin 6-phosphate/Salicin 6-phosphate/6-Phospho-beta-D-glucosyl-(1,4)-D-glucose (relation type not given).
* RMDY18_00840 [crr] is linked to N-Acetylmuramic acid 6-phosphate (relation type not given).
* RMDY18_00840 [crr] is linked to alpha,alpha'-Trehalose 6-phosphate (relation type not given).
* RMDY18_02400 [ptsH] activates RMDY18_02370 [fruA] by phosphorylation.
* D-Glucose is linked to RMDY18_00840 [crr] (relation type not given).
* D-Mannose is linked to the complex of RMDY18_00300 [manZ] + RMDY18_00310 [manY] + RMDY18_00320 [manX] (relation type not given).
* RMDY18_02350 [fruK] is linked to beta-D-Fructose 1,6-bisphosphate (relation type not given).
* Maltose/D-Glucose is linked to RMDY18_00840 [crr] (relation type not given).
* Sucrose is linked to RMDY18_04360 [scrA] (relation type not given).
* Arbutin/Salicin is linked to RMDY18_17880 [bglF] (relation type not given).
* Arbutin/Salicin/Cellobiose is linked to RMDY18_00840 [crr] (relation type not given).
* alpha,alpha-Trehalose is linked to RMDY18_00840 [crr] (relation type not given).
* N-Acetylmuramate is linked to RMDY18_00840 [crr] (relation type not given).

## Genes
* RMDY18_02380: phosphoenolpyruvate-protein kinase [K08483; EC 2.7.3.9]
* RMDY18_02400: phosphotransferase system, HPr-related protein [K02784]
* RMDY18_00840: phosphotransferase system IIA component [K02777; EC 2.7.1.-]
* RMDY18_04360: phosphotransferase system IIC component, glucose/maltose/N-acetylglucosamine-specific [K02810; EC 2.7.1.211]
* RMDY18_17880: phosphotransferase system IIC component, glucose/maltose/N-acetylglucosamine-specific [K02757; EC 2.7.1.-]
* RMDY18_05480: phosphotransferase system IIC component, glucose/maltose/N-acetylglucosamine-specific [K02750; EC 2.7.1.208, 2.7.1.-]
* RMDY18_00320: phosphotransferase system, mannose/fructose/N-acetylgalactosamine-specific component IIB [K02794; EC 2.7.1.191]
* RMDY18_00310: phosphotransferase system, mannose/fructose/N-acetylgalactosamine-specific component IIC [K02795]
* RMDY18_00300: phosphotransferase system, mannose/fructose/N-acetylgalactosamine-specific component IID [K02796]
* RMDY18_02370: phosphotransferase system, fructose-specific IIC component [K02770; EC 2.7.1.202]
* RMDY18_02350: fructose-1-phosphate kinase [K00882; EC 2.7.1.56]
